# Chromatin organisation > post-translational histone modification > histone lysine methylation > histone methylation reader activities

Organism: Daucus carota
Source: MapMan bin assignment (PLAZA 5.0)

Chromatin organisation > post-translational histone modification > histone lysine methylation > histone methylation reader activities > histone H3K9 methylation reader (AGDP1) (4):
- DCAR_002112
- DCAR_005739
- DCAR_005741
- DCAR_026976

Chromatin organisation > post-translational histone modification > histone lysine methylation > histone methylation reader activities > histone H3K36 methylation reader (EML) (4):
- DCAR_017014
- DCAR_029618
- DCAR_013555
- DCAR_002028

Identifier: 12.3.3.9
Parent bin: Chromatin organisation > post-translational histone modification > histone lysine methylation
Child terms with annotated genes: Chromatin organisation > post-translational histone modification > histone lysine methylation > histone methylation reader activities > histone H3K9 methylation reader (AGDP1) (4); Chromatin organisation > post-translational histone modification > histone lysine methylation > histone methylation reader activities > histone H3K36 methylation reader (EML) (4)
